Clusters of the STRING functional association network
Organism: Blastomyces parvus
Each line gives the genes, then the name.

GX51_08146 (Uncharacterized protein); GX51_08259 (Uncharacterized protein); GX51_08120 (Uncharacterized protein); GX51_06402 (HMG box factor, other); GX51_07818 (Uncharacterized protein); GX51_07280 (HMG box domain-containing protein); GX51_07116 (CMGC/GSK protein kinase); GX51_06993 (Regulatory protein SWI5); GX51_06514 (Alkaline phosphatase D); GX51_06408 (Plasma membrane fusion protein PRM1); GX51_06376 (Uncharacterized protein); GX51_06323 (Uncharacterized protein); GX51_04745 (Glycerate kinase); GX51_06140 (Uncharacterized protein); GX51_06079 (Forkhead transcription factor HCM1); GX51_06093 (Uracil phosphoribosyltransferase); GX51_05666 (ASXH domain-containing protein); GX51_05614 (Zn(2)-C6 fungal-type domain-containing protein); GX51_03908 (C2H2-type domain-containing protein); GX51_05520 (Transcriptional regulatory protein CAT8); GX51_05443 (Mitogen-activated protein kinase organizer 1); GX51_05227 (Uncharacterized protein); GX51_04852 (F-box and WD-40 domain-containing protein 1/11); GX51_04596 (Uncharacterized protein); GX51_04382 (Uncharacterized protein); GX51_04263 (Uncharacterized protein); GX51_04445 (BTB domain-containing protein); GX51_02625 (Uncharacterized protein); GX51_04137 (2-dehydropantoate 2-reductase); GX51_04121 (Uncharacterized protein); GX51_04011 (Uncharacterized protein); GX51_03961 (Uracil phosphoribosyltransferase); GX51_02099 (Uncharacterized protein); GX51_03672 (Uncharacterized protein); GX51_03159 (CK1/CK1/CK1-D protein kinase); GX51_02874 (Uncharacterized protein); GX51_01053 (Uncharacterized protein); GX51_01777 (C2H2-type domain-containing protein); GX51_01792 (Uncharacterized protein); GX51_01808 (Uncharacterized protein); GX51_01640 (Uncharacterized protein); GX51_01079 (BTB domain-containing protein); GX51_01248 (Fungal_trans domain-containing protein); GX51_01131 (Zn(2)-C6 fungal-type domain-containing protein); GX51_01148 (HTH araC/xylS-type domain-containing protein); GX51_00601 (HMG box factor, other); GX51_00774 (G_PROTEIN_RECEP_F2_4 domain-containing protein) -> Mixed, incl. Cis-regulatory region sequence-specific DNA binding, and Signaling by Hedgehog
GX51_08146 (Uncharacterized protein); GX51_08259 (Uncharacterized protein); GX51_08120 (Uncharacterized protein); GX51_06402 (HMG box factor, other); GX51_07818 (Uncharacterized protein); GX51_07280 (HMG box domain-containing protein); GX51_07116 (CMGC/GSK protein kinase); GX51_06993 (Regulatory protein SWI5); GX51_06514 (Alkaline phosphatase D); GX51_06408 (Plasma membrane fusion protein PRM1); GX51_06376 (Uncharacterized protein); GX51_06323 (Uncharacterized protein); GX51_04745 (Glycerate kinase); GX51_06140 (Uncharacterized protein); GX51_06079 (Forkhead transcription factor HCM1); GX51_06093 (Uracil phosphoribosyltransferase); GX51_05666 (ASXH domain-containing protein); GX51_05614 (Zn(2)-C6 fungal-type domain-containing protein); GX51_03908 (C2H2-type domain-containing protein); GX51_05443 (Mitogen-activated protein kinase organizer 1); GX51_04852 (F-box and WD-40 domain-containing protein 1/11); GX51_04596 (Uncharacterized protein); GX51_04382 (Uncharacterized protein); GX51_04263 (Uncharacterized protein); GX51_04445 (BTB domain-containing protein); GX51_02625 (Uncharacterized protein); GX51_04137 (2-dehydropantoate 2-reductase); GX51_04121 (Uncharacterized protein); GX51_03961 (Uracil phosphoribosyltransferase); GX51_02099 (Uncharacterized protein); GX51_03672 (Uncharacterized protein); GX51_03159 (CK1/CK1/CK1-D protein kinase); GX51_02874 (Uncharacterized protein); GX51_01053 (Uncharacterized protein); GX51_01777 (C2H2-type domain-containing protein); GX51_01808 (Uncharacterized protein); GX51_01079 (BTB domain-containing protein); GX51_01248 (Fungal_trans domain-containing protein); GX51_01131 (Zn(2)-C6 fungal-type domain-containing protein); GX51_01148 (HTH araC/xylS-type domain-containing protein); GX51_00601 (HMG box factor, other); GX51_00774 (G_PROTEIN_RECEP_F2_4 domain-containing protein) -> Mixed, incl. RNA polymerase II transcription regulatory region sequence-specific DNA binding, and Signaling by Hedgehog
GX51_08146 (Uncharacterized protein); GX51_06402 (HMG box factor, other); GX51_07280 (HMG box domain-containing protein); GX51_07116 (CMGC/GSK protein kinase); GX51_06993 (Regulatory protein SWI5); GX51_06514 (Alkaline phosphatase D); GX51_06408 (Plasma membrane fusion protein PRM1); GX51_06376 (Uncharacterized protein); GX51_06140 (Uncharacterized protein); GX51_06079 (Forkhead transcription factor HCM1); GX51_06093 (Uracil phosphoribosyltransferase); GX51_05666 (ASXH domain-containing protein); GX51_05614 (Zn(2)-C6 fungal-type domain-containing protein); GX51_04852 (F-box and WD-40 domain-containing protein 1/11); GX51_04382 (Uncharacterized protein); GX51_04263 (Uncharacterized protein); GX51_02625 (Uncharacterized protein); GX51_04137 (2-dehydropantoate 2-reductase); GX51_03961 (Uracil phosphoribosyltransferase); GX51_02099 (Uncharacterized protein); GX51_03159 (CK1/CK1/CK1-D protein kinase); GX51_02874 (Uncharacterized protein); GX51_01053 (Uncharacterized protein); GX51_01777 (C2H2-type domain-containing protein); GX51_01148 (HTH araC/xylS-type domain-containing protein); GX51_00601 (HMG box factor, other); GX51_00774 (G_PROTEIN_RECEP_F2_4 domain-containing protein) -> Mixed, incl. Deactivation of the beta-catenin transactivating complex, and Fork head domain conserved site1
GX51_08146 (Uncharacterized protein); GX51_06402 (HMG box factor, other); GX51_07280 (HMG box domain-containing protein); GX51_07116 (CMGC/GSK protein kinase); GX51_06993 (Regulatory protein SWI5); GX51_06408 (Plasma membrane fusion protein PRM1); GX51_06376 (Uncharacterized protein); GX51_06140 (Uncharacterized protein); GX51_06079 (Forkhead transcription factor HCM1); GX51_06093 (Uracil phosphoribosyltransferase); GX51_05666 (ASXH domain-containing protein); GX51_04852 (F-box and WD-40 domain-containing protein 1/11); GX51_04382 (Uncharacterized protein); GX51_03961 (Uracil phosphoribosyltransferase); GX51_02099 (Uncharacterized protein); GX51_02874 (Uncharacterized protein); GX51_01053 (Uncharacterized protein); GX51_01777 (C2H2-type domain-containing protein); GX51_01148 (HTH araC/xylS-type domain-containing protein); GX51_00601 (HMG box factor, other) -> Mixed, incl. Deactivation of the beta-catenin transactivating complex, and Fork head domain conserved site1
GX51_08146 (Uncharacterized protein); GX51_06402 (HMG box factor, other); GX51_07280 (HMG box domain-containing protein); GX51_07116 (CMGC/GSK protein kinase); GX51_06376 (Uncharacterized protein); GX51_06093 (Uracil phosphoribosyltransferase); GX51_04852 (F-box and WD-40 domain-containing protein 1/11); GX51_03961 (Uracil phosphoribosyltransferase); GX51_02874 (Uncharacterized protein); GX51_00601 (HMG box factor, other) -> Deactivation of the beta-catenin transactivating complex, and UMP salvage
GX51_07116 (CMGC/GSK protein kinase); GX51_06376 (Uncharacterized protein); GX51_06093 (Uracil phosphoribosyltransferase); GX51_03961 (Uracil phosphoribosyltransferase); GX51_02874 (Uncharacterized protein) -> UMP salvage, and Toxin catabolic process
GX51_06993 (Regulatory protein SWI5); GX51_06140 (Uncharacterized protein); GX51_06079 (Forkhead transcription factor HCM1); GX51_05666 (ASXH domain-containing protein); GX51_02099 (Uncharacterized protein) -> Fork head domain conserved site1, and Rhythmic process
GX51_06514 (Alkaline phosphatase D); GX51_05614 (Zn(2)-C6 fungal-type domain-containing protein); GX51_04263 (Uncharacterized protein); GX51_02625 (Uncharacterized protein); GX51_04137 (2-dehydropantoate 2-reductase); GX51_03159 (CK1/CK1/CK1-D protein kinase); GX51_00774 (G_PROTEIN_RECEP_F2_4 domain-containing protein) -> Mixed, incl. Ketopantoate reductase ApbA/PanE, and GPCR, family 2-like, transmembrane domain
GX51_08120 (Uncharacterized protein); GX51_04745 (Glycerate kinase); GX51_03908 (C2H2-type domain-containing protein); GX51_05443 (Mitogen-activated protein kinase organizer 1); GX51_04596 (Uncharacterized protein); GX51_04445 (BTB domain-containing protein); GX51_03672 (Uncharacterized protein); GX51_01808 (Uncharacterized protein); GX51_01079 (BTB domain-containing protein); GX51_01248 (Fungal_trans domain-containing protein); GX51_01131 (Zn(2)-C6 fungal-type domain-containing protein) -> Mixed, incl. rRNA (uridine-N3-)-methyltransferase activity, and AhpD-like
GX51_04745 (Glycerate kinase); GX51_04596 (Uncharacterized protein); GX51_03672 (Uncharacterized protein); GX51_01808 (Uncharacterized protein); GX51_01079 (BTB domain-containing protein); GX51_01131 (Zn(2)-C6 fungal-type domain-containing protein) -> Mixed, incl. rRNA (uridine-N3-)-methyltransferase activity, and Fungal specific transcription factor domain
GX51_05520 (Transcriptional regulatory protein CAT8); GX51_05227 (Uncharacterized protein); GX51_04011 (Uncharacterized protein); GX51_01792 (Uncharacterized protein); GX51_01640 (Uncharacterized protein) -> Cell fusion protein Dni1/Fig1, and Fungal specific transcription factor domain
GX51_06807 (Uncharacterized protein); GX51_04896 (BHLH factor, other); GX51_04816 (BZIP domain-containing protein); GX51_03325 (Uncharacterized protein); GX51_02782 (F-box and WD-40 domain-containing protein MET30); GX51_01240 (Uncharacterized protein) -> Mixed, incl. Nuclear SCF ubiquitin ligase complex, and Helix loop helix domain
GX51_07939 (DNA repair helicase rad15); GX51_07894 (Uncharacterized protein); GX51_07441 (Transcription initiation factor TFIID subunit 12); GX51_07419 (Transcription initiation factor TFIIB); GX51_07282 (PHD-type domain-containing protein); GX51_06906 (Transcription initiation factor TFIID subunit 5); GX51_06773 (TATA-box-binding protein); GX51_06644 (Cyclin H); GX51_06401 (Kp4 domain-containing protein); GX51_06329 (Transcription initiation factor TFIIH subunit 1); GX51_05858 (RNA polymerase II transcription factor B subunit 5); GX51_05778 (Chromosome transmission fidelity protein 1); GX51_05836 (Uncharacterized protein); GX51_05702 (Transcription initiation factor TFIIH subunit 2); GX51_05697 (Uncharacterized protein); GX51_05546 (Uncharacterized protein); GX51_05344 (CMGC/CDK/CDK7 protein kinase); GX51_04683 (RNA polymerase II transcription factor B subunit 2); GX51_04540 (Uncharacterized protein); GX51_04114 (Transcription initiation factor TFIID subunit 2); GX51_03620 (DNA excision repair protein ERCC-3); GX51_03565 (Transcription initiation factor TFIID subunit 11); GX51_03448 (Transcription initiation factor TFIID subunit 10); GX51_03469 (Transcription initiation factor TFIIA large subunit); GX51_03336 (Transcription initiation factor IIE subunit beta); GX51_03218 (Uncharacterized protein); GX51_03089 (Transcription initiation factor TFIID subunit 1); GX51_02690 (Transcription initiation factor TFIID subunit 7); GX51_02563 (Transcription initiation factor TFIID subunit 13); GX51_02556 (Uncharacterized protein); GX51_02393 (Transcription initiation factor TFIID subunit 11); GX51_02056 (Transcription initiation factor IIA subunit 2); GX51_02208 (DUF4211 domain-containing protein); GX51_02057 (Uncharacterized protein); GX51_01906 (Transcription initiation factor TFIID subunit 11); GX51_01902 (Transcription initiation factor TFIID subunit 6); GX51_01373 (BTB domain-containing protein); GX51_00988 (Transcription initiation factor TFIIE subunit alpha); GX51_00823 (Uncharacterized protein); GX51_00923 (Uncharacterized protein); GX51_00372 (Transcription initiation factor TFIIH subunit 3); GX51_00024 (CDK-activating kinase assembly factor MAT1) -> RNA Polymerase II Promoter Escape, and Sulfotransferase, S. mansonii-type
GX51_07939 (DNA repair helicase rad15); GX51_07441 (Transcription initiation factor TFIID subunit 12); GX51_07419 (Transcription initiation factor TFIIB); GX51_07282 (PHD-type domain-containing protein); GX51_06906 (Transcription initiation factor TFIID subunit 5); GX51_06773 (TATA-box-binding protein); GX51_06644 (Cyclin H); GX51_06401 (Kp4 domain-containing protein); GX51_06329 (Transcription initiation factor TFIIH subunit 1); GX51_05858 (RNA polymerase II transcription factor B subunit 5); GX51_05778 (Chromosome transmission fidelity protein 1); GX51_05836 (Uncharacterized protein); GX51_05702 (Transcription initiation factor TFIIH subunit 2); GX51_05697 (Uncharacterized protein); GX51_05344 (CMGC/CDK/CDK7 protein kinase); GX51_04683 (RNA polymerase II transcription factor B subunit 2); GX51_04114 (Transcription initiation factor TFIID subunit 2); GX51_03620 (DNA excision repair protein ERCC-3); GX51_03565 (Transcription initiation factor TFIID subunit 11); GX51_03448 (Transcription initiation factor TFIID subunit 10); GX51_03469 (Transcription initiation factor TFIIA large subunit); GX51_03336 (Transcription initiation factor IIE subunit beta); GX51_03218 (Uncharacterized protein); GX51_03089 (Transcription initiation factor TFIID subunit 1); GX51_02690 (Transcription initiation factor TFIID subunit 7); GX51_02563 (Transcription initiation factor TFIID subunit 13); GX51_02556 (Uncharacterized protein); GX51_02393 (Transcription initiation factor TFIID subunit 11); GX51_02056 (Transcription initiation factor IIA subunit 2); GX51_02208 (DUF4211 domain-containing protein); GX51_01906 (Transcription initiation factor TFIID subunit 11); GX51_01902 (Transcription initiation factor TFIID subunit 6); GX51_01373 (BTB domain-containing protein); GX51_00988 (Transcription initiation factor TFIIE subunit alpha); GX51_00923 (Uncharacterized protein); GX51_00372 (Transcription initiation factor TFIIH subunit 3); GX51_00024 (CDK-activating kinase assembly factor MAT1) -> RNA Polymerase II Promoter Escape
GX51_07939 (DNA repair helicase rad15); GX51_07441 (Transcription initiation factor TFIID subunit 12); GX51_07419 (Transcription initiation factor TFIIB); GX51_07282 (PHD-type domain-containing protein); GX51_06906 (Transcription initiation factor TFIID subunit 5); GX51_06773 (TATA-box-binding protein); GX51_06644 (Cyclin H); GX51_06329 (Transcription initiation factor TFIIH subunit 1); GX51_05858 (RNA polymerase II transcription factor B subunit 5); GX51_05778 (Chromosome transmission fidelity protein 1); GX51_05836 (Uncharacterized protein); GX51_05702 (Transcription initiation factor TFIIH subunit 2); GX51_05344 (CMGC/CDK/CDK7 protein kinase); GX51_04683 (RNA polymerase II transcription factor B subunit 2); GX51_04114 (Transcription initiation factor TFIID subunit 2); GX51_03620 (DNA excision repair protein ERCC-3); GX51_03565 (Transcription initiation factor TFIID subunit 11); GX51_03448 (Transcription initiation factor TFIID subunit 10); GX51_03469 (Transcription initiation factor TFIIA large subunit); GX51_03336 (Transcription initiation factor IIE subunit beta); GX51_03218 (Uncharacterized protein); GX51_03089 (Transcription initiation factor TFIID subunit 1); GX51_02690 (Transcription initiation factor TFIID subunit 7); GX51_02563 (Transcription initiation factor TFIID subunit 13); GX51_02556 (Uncharacterized protein); GX51_02393 (Transcription initiation factor TFIID subunit 11); GX51_02056 (Transcription initiation factor IIA subunit 2); GX51_01902 (Transcription initiation factor TFIID subunit 6); GX51_01373 (BTB domain-containing protein); GX51_00988 (Transcription initiation factor TFIIE subunit alpha); GX51_00372 (Transcription initiation factor TFIIH subunit 3); GX51_00024 (CDK-activating kinase assembly factor MAT1) -> RNA Polymerase II Promoter Escape
GX51_07939 (DNA repair helicase rad15); GX51_07419 (Transcription initiation factor TFIIB); GX51_06773 (TATA-box-binding protein); GX51_06644 (Cyclin H); GX51_06329 (Transcription initiation factor TFIIH subunit 1); GX51_05858 (RNA polymerase II transcription factor B subunit 5); GX51_05702 (Transcription initiation factor TFIIH subunit 2); GX51_05344 (CMGC/CDK/CDK7 protein kinase); GX51_04683 (RNA polymerase II transcription factor B subunit 2); GX51_03620 (DNA excision repair protein ERCC-3); GX51_03469 (Transcription initiation factor TFIIA large subunit); GX51_03336 (Transcription initiation factor IIE subunit beta); GX51_02056 (Transcription initiation factor IIA subunit 2); GX51_00988 (Transcription initiation factor TFIIE subunit alpha); GX51_00372 (Transcription initiation factor TFIIH subunit 3); GX51_00024 (CDK-activating kinase assembly factor MAT1) -> Transcription factor TFIIH holo complex, and Transcription factor TFIIE complex
GX51_07939 (DNA repair helicase rad15); GX51_06644 (Cyclin H); GX51_06329 (Transcription initiation factor TFIIH subunit 1); GX51_05702 (Transcription initiation factor TFIIH subunit 2); GX51_05344 (CMGC/CDK/CDK7 protein kinase); GX51_04683 (RNA polymerase II transcription factor B subunit 2); GX51_03620 (DNA excision repair protein ERCC-3); GX51_03336 (Transcription initiation factor IIE subunit beta); GX51_00988 (Transcription initiation factor TFIIE subunit alpha); GX51_00372 (Transcription initiation factor TFIIH subunit 3); GX51_00024 (CDK-activating kinase assembly factor MAT1) -> Transcription factor TFIIH holo complex
GX51_07939 (DNA repair helicase rad15); GX51_06329 (Transcription initiation factor TFIIH subunit 1); GX51_05702 (Transcription initiation factor TFIIH subunit 2); GX51_04683 (RNA polymerase II transcription factor B subunit 2); GX51_03620 (DNA excision repair protein ERCC-3); GX51_00372 (Transcription initiation factor TFIIH subunit 3) -> Transcription factor TFIIH core complex
GX51_07441 (Transcription initiation factor TFIID subunit 12); GX51_07282 (PHD-type domain-containing protein); GX51_06906 (Transcription initiation factor TFIID subunit 5); GX51_05836 (Uncharacterized protein); GX51_04114 (Transcription initiation factor TFIID subunit 2); GX51_03448 (Transcription initiation factor TFIID subunit 10); GX51_03089 (Transcription initiation factor TFIID subunit 1); GX51_02690 (Transcription initiation factor TFIID subunit 7); GX51_02563 (Transcription initiation factor TFIID subunit 13); GX51_01902 (Transcription initiation factor TFIID subunit 6) -> Transcription factor TFIID complex
GX51_07282 (PHD-type domain-containing protein); GX51_04114 (Transcription initiation factor TFIID subunit 2); GX51_03448 (Transcription initiation factor TFIID subunit 10); GX51_03089 (Transcription initiation factor TFIID subunit 1); GX51_01902 (Transcription initiation factor TFIID subunit 6) -> Transcription factor TFIID complex
GX51_07970 (Uncharacterized protein); GX51_08311 (RNA polymerase-associated protein RTF1); GX51_06940 (RNA polymerase-associated protein RTF1); GX51_07883 (DNA-directed RNA polymerase II subunit RPB4); GX51_06094 (Uncharacterized protein); GX51_07392 (Transcription initiation factor IIF subunit alpha); GX51_07121 (Transcription elongation factor Spt6); GX51_06837 (DNA-directed RNA polymerase II subunit RPB3); GX51_06802 (Uncharacterized protein); GX51_06727 (FACT complex subunit spt16); GX51_06504 (RNA polymerase-associated protein CTR9); GX51_06428 (DNA-directed RNA polymerase II subunit RPB11); GX51_06003 (TFIIS N-terminal domain-containing protein); GX51_04085 (Uncharacterized protein); GX51_05401 (Pre-mRNA-splicing factor ATP-dependent RNA helicase DHX16); GX51_03781 (DNA excision repair protein ERCC-8); GX51_05242 (Uncharacterized protein); GX51_05236 (DNA-directed RNA polymerase I, II, and III subunit RPABC5); GX51_03395 (Uncharacterized protein); GX51_05068 (DNA-directed RNA polymerase I, II, and III subunit RPABC4); GX51_04324 (Transcription initiation factor TFIIF subunit beta); GX51_04270 (Carboxy-terminal domain RNA polymerase II polypeptide A small phosphat); GX51_04084 (DNA-directed RNA polymerase II subunit RPB7); GX51_03752 (CDC73_C domain-containing protein); GX51_03716 (RNA polymerase II subunit A C-terminal domain phosphatase); GX51_03503 (Uncharacterized protein); GX51_03479 (DNA-directed RNA polymerase subunit); GX51_02820 (RTR1-type domain-containing protein); GX51_02792 (RNA polymerase II-associated factor 1); GX51_02472 (DNA-directed RNA polymerase subunit beta); GX51_02578 (RNA polymerase-associated protein LEO1); GX51_02274 (FCP1 homology domain-containing protein); GX51_01908 (Uncharacterized protein); GX51_01479 (Transcription elongation factor S-II); GX51_01112 (Transcription elongation factor SPT4); GX51_00998 (DNA-directed RNA polymerase II subunit RPB9); GX51_00765 (FACT complex subunit POB3); GX51_00075 (Transcription elongation factor SPT5) -> RNA Polymerase II Transcription Elongation, and FACT complex
GX51_07970 (Uncharacterized protein); GX51_08311 (RNA polymerase-associated protein RTF1); GX51_06940 (RNA polymerase-associated protein RTF1); GX51_07883 (DNA-directed RNA polymerase II subunit RPB4); GX51_06094 (Uncharacterized protein); GX51_07392 (Transcription initiation factor IIF subunit alpha); GX51_07121 (Transcription elongation factor Spt6); GX51_06837 (DNA-directed RNA polymerase II subunit RPB3); GX51_06727 (FACT complex subunit spt16); GX51_06504 (RNA polymerase-associated protein CTR9); GX51_06428 (DNA-directed RNA polymerase II subunit RPB11); GX51_06003 (TFIIS N-terminal domain-containing protein); GX51_04085 (Uncharacterized protein); GX51_05401 (Pre-mRNA-splicing factor ATP-dependent RNA helicase DHX16); GX51_05242 (Uncharacterized protein); GX51_05236 (DNA-directed RNA polymerase I, II, and III subunit RPABC5); GX51_05068 (DNA-directed RNA polymerase I, II, and III subunit RPABC4); GX51_04324 (Transcription initiation factor TFIIF subunit beta); GX51_04270 (Carboxy-terminal domain RNA polymerase II polypeptide A small phosphat); GX51_04084 (DNA-directed RNA polymerase II subunit RPB7); GX51_03752 (CDC73_C domain-containing protein); GX51_03716 (RNA polymerase II subunit A C-terminal domain phosphatase); GX51_03479 (DNA-directed RNA polymerase subunit); GX51_02820 (RTR1-type domain-containing protein); GX51_02792 (RNA polymerase II-associated factor 1); GX51_02472 (DNA-directed RNA polymerase subunit beta); GX51_02578 (RNA polymerase-associated protein LEO1); GX51_01908 (Uncharacterized protein); GX51_01479 (Transcription elongation factor S-II); GX51_01112 (Transcription elongation factor SPT4); GX51_00998 (DNA-directed RNA polymerase II subunit RPB9); GX51_00765 (FACT complex subunit POB3); GX51_00075 (Transcription elongation factor SPT5) -> RNA Polymerase II Transcription Elongation, and FACT complex
GX51_07970 (Uncharacterized protein); GX51_08311 (RNA polymerase-associated protein RTF1); GX51_06940 (RNA polymerase-associated protein RTF1); GX51_07883 (DNA-directed RNA polymerase II subunit RPB4); GX51_07392 (Transcription initiation factor IIF subunit alpha); GX51_07121 (Transcription elongation factor Spt6); GX51_06837 (DNA-directed RNA polymerase II subunit RPB3); GX51_06727 (FACT complex subunit spt16); GX51_06504 (RNA polymerase-associated protein CTR9); GX51_06428 (DNA-directed RNA polymerase II subunit RPB11); GX51_06003 (TFIIS N-terminal domain-containing protein); GX51_04085 (Uncharacterized protein); GX51_05236 (DNA-directed RNA polymerase I, II, and III subunit RPABC5); GX51_05068 (DNA-directed RNA polymerase I, II, and III subunit RPABC4); GX51_04324 (Transcription initiation factor TFIIF subunit beta); GX51_04084 (DNA-directed RNA polymerase II subunit RPB7); GX51_03752 (CDC73_C domain-containing protein); GX51_03716 (RNA polymerase II subunit A C-terminal domain phosphatase); GX51_03479 (DNA-directed RNA polymerase subunit); GX51_02820 (RTR1-type domain-containing protein); GX51_02792 (RNA polymerase II-associated factor 1); GX51_02472 (DNA-directed RNA polymerase subunit beta); GX51_02578 (RNA polymerase-associated protein LEO1); GX51_01479 (Transcription elongation factor S-II); GX51_01112 (Transcription elongation factor SPT4); GX51_00998 (DNA-directed RNA polymerase II subunit RPB9); GX51_00765 (FACT complex subunit POB3); GX51_00075 (Transcription elongation factor SPT5) -> RNA Polymerase II Transcription Elongation
GX51_07883 (DNA-directed RNA polymerase II subunit RPB4); GX51_07392 (Transcription initiation factor IIF subunit alpha); GX51_06837 (DNA-directed RNA polymerase II subunit RPB3); GX51_06428 (DNA-directed RNA polymerase II subunit RPB11); GX51_04085 (Uncharacterized protein); GX51_05236 (DNA-directed RNA polymerase I, II, and III subunit RPABC5); GX51_05068 (DNA-directed RNA polymerase I, II, and III subunit RPABC4); GX51_04324 (Transcription initiation factor TFIIF subunit beta); GX51_04084 (DNA-directed RNA polymerase II subunit RPB7); GX51_03716 (RNA polymerase II subunit A C-terminal domain phosphatase); GX51_03479 (DNA-directed RNA polymerase subunit); GX51_02820 (RTR1-type domain-containing protein); GX51_02472 (DNA-directed RNA polymerase subunit beta); GX51_01479 (Transcription elongation factor S-II); GX51_01112 (Transcription elongation factor SPT4); GX51_00998 (DNA-directed RNA polymerase II subunit RPB9); GX51_00075 (Transcription elongation factor SPT5) -> RNA polymerase II, core complex, and DSIF complex
